L-lysine biosynthesis via DAP pathway in Luteimonas aestuarii

Class: Amino-acid biosynthesis. Proteins placed by automatic annotation (unreviewed entries).

Sub-pathway: (S)-tetrahydrodipicolinate from L-aspartate
Step 1 of 4: aspartate kinase (EC 2.7.2.4); homoserine dehydrogenase (EC 1.1.1.3). Genes: thrA (E2F46_12430, A0A4R5TQM6)
  L-aspartate + ATP = 4-phospho-L-aspartate + ADP [RHEA:23776]
  L-homoserine + NADP(+) = L-aspartate 4-semialdehyde + NADPH + H(+) [RHEA:15761]
  L-homoserine + NAD(+) = L-aspartate 4-semialdehyde + NADH + H(+) [RHEA:15757]
Step 2 of 4: aspartate-semialdehyde dehydrogenase (EC 1.2.1.11). Genes: asd (E2F46_00740, A0A4R5U404)
  L-aspartate 4-semialdehyde + phosphate + NADP(+) = 4-phospho-L-aspartate + NADPH + H(+) [RHEA:24284]
Step 3 of 4: 4-hydroxy-tetrahydrodipicolinate synthase (EC 4.3.3.7). Genes: dapA (E2F46_00935, A0A4R5U442)
  L-aspartate 4-semialdehyde + pyruvate = (2S,4S)-4-hydroxy-2,3,4,5-tetrahydrodipicolinate + H2O + H(+) [RHEA:34171]
Step 4 of 4: 4-hydroxy-tetrahydrodipicolinate reductase (EC 1.17.1.8). Genes: dapB (E2F46_10880, A0A4R5TLJ1)
  (S)-2,3,4,5-tetrahydrodipicolinate + NADP(+) + H2O = (2S,4S)-4-hydroxy-2,3,4,5-tetrahydrodipicolinate + NADPH + H(+) [RHEA:35331]
  (S)-2,3,4,5-tetrahydrodipicolinate + NAD(+) + H2O = (2S,4S)-4-hydroxy-2,3,4,5-tetrahydrodipicolinate + NADH + H(+) [RHEA:35323]

Sub-pathway: LL-2,6-diaminopimelate from (S)-tetrahydrodipicolinate (succinylase route)
Step 1 of 3: 2,3,4,5-tetrahydropyridine-2,6-dicarboxylate N-succinyltransferase (EC 2.3.1.117). Genes: dapD (E2F46_05610, A0A4R5TXZ0)
  (S)-2,3,4,5-tetrahydrodipicolinate + succinyl-CoA + H2O = (S)-2-succinylamino-6-oxoheptanedioate + CoA [RHEA:17325]
Step 3 of 3: succinyl-diaminopimelate desuccinylase (EC 3.5.1.18). Genes: dapE (E2F46_05600, A0A4R5TXX9)
  N-succinyl-(2S,6S)-2,6-diaminopimelate + H2O = (2S,6S)-2,6-diaminopimelate + succinate [RHEA:22608]

Sub-pathway: DL-2,6-diaminopimelate from LL-2,6-diaminopimelate
Step 1 of 1: diaminopimelate epimerase (EC 5.1.1.7). Genes: dapF (E2F46_13355, A0A4V3ALG9)
  (2S,6S)-2,6-diaminopimelate = meso-2,6-diaminopimelate [RHEA:15393]

Not placed at a step:
Other members. Genes: E2F46_04630 (A0A4R5U1M2)
